Pathway: Base excision repair - Mycoplasma iguanae
KEGG pathway migu03410
Organism: Mycoplasma iguanae (Prokaryotes > Bacteria > Mycoplasmatota > Mycoplasma)
The steps and any description are KEGG's general ones. This genome's genes are matched to them by orthology.
Only part of this genome's gene assignments is listed here.
Class: Genetic Information Processing > Replication and repair

Base excision repair (BER) is the predominant DNA damage repair pathway for the processing of small base lesions, derived from oxidation and alkylation damages. BER is normally defined as DNA repair initiated by lesion-specific DNA glycosylases and completed by either of the two sub-pathways: short-patch BER where only one nucleotide is replaced and long-patch BER where 2-13 nucleotides are replaced. Each sub-pathway of BER relies on the formation of protein complexes that assemble at the site of the DNA lesion and facilitate repair in a coordinated fashion. This process of complex formation appears to provide an increase in specificity and efficiency to the BER pathway, thereby facilitating the maintenance of genome integrity by preventing the accumulation of highly toxic repair intermediates.

Genes
- NV226_02720: uracil-DNA glycosylase [K03648; EC 3.2.2.27]
- mutM (NV226_02540): formamidopyrimidine-DNA glycosylase [K10563; EC 3.2.2.23, 4.2.99.18]
